Pyruvate metabolism in unclassified Faecalibacterium (metagenomic species pangenome msp_1255)
Subsystem of Gut microbiome atlas model msp_1255, a genome-scale metabolic model of unclassified Faecalibacterium (metagenomic species pangenome msp_1255). It holds 7 reactions.
The model file names no subsystems; reactions are grouped by the subsystem or pathway that their identifiers have in BiGG, VMH, KEGG or MetaCyc, so a group may be only a fragment of its pathway.

- NAD + L-Malate <=> NADH + CO2 + Pyruvate in the cytosol. (S)-Malate:NADP+ oxidoreductase(oxaloacetate-decarboxylating) (EC 1.1.1.38, 1.1.1.39, 1.1.1.40, 4.1.1.3), no gene assigned.
- NADP + L-Malate <=> NADPH + CO2 + Pyruvate in the cytosol. (S)-Malate:NADP+ oxidoreductase(oxaloacetate-decarboxylating) (EC 1.1.1.38, 1.1.1.39, 1.1.1.40, 4.1.1.3), no gene assigned.
- NADH + Pyruvate + H+ => NAD + D-Lactate in the cytosol. (R)-Lactate:NAD+ oxidoreductase (EC 1.1.1.28), no gene assigned.
- Oxaloacetate + H+ => CO2 + Pyruvate in the cytosol. Oxaloacetate carboxy-lyase (EC 4.1.1.3), no gene assigned.
- H2O + Acetylphosphate => Phosphate + Acetate + 2 H+ in the cytosol. Acetyl phosphate phosphohydrolase (EC 3.6.1.7), no gene assigned.
- Phosphoenolpyruvate + NDP => Pyruvate + NTP in the cytosol. NTP:pyruvate O2-phosphotransferase (EC 2.7.1.40), no gene assigned.
- NADH + H+ + 2-Oxopropanal => NAD + D-Lactaldehyde in the cytosol. (R)-Lactaldehyde:NAD+ oxidoreductase (EC 1.1.1.78, 1.1.1.79, 1.1.1.21), no gene assigned.